beta-Lactam resistance - Firmicutes bacterium ASF500
KEGG pathway fbs01501
Organism: Firmicutes bacterium ASF500 (Prokaryotes > Bacteria > other Bacillota > unclassified Bacillota)
Genes are placed on KEGG's reference pathway by orthology. The organism may not use every step.
Only part of this genome's gene assignments is listed here.
Class: Human Diseases > Drug resistance: antimicrobial

[Interactions and regulation (reference wiring, genes placed by orthology)]
beta-Lactam antibiotics inhibits mtgA, mrdA and mdtB.

[Genes]
blaI_1 (N510_001395): BlaI family transcriptional regulator, penicillinase repressor [K02171]
N510_002028: BlaI family transcriptional regulator, penicillinase repressor [K02171]
blaI_2 (N510_002778): BlaI family transcriptional regulator, penicillinase repressor [K02171]
blaI_3 (N510_003539): BlaI family transcriptional regulator, penicillinase repressor [K02171]
mtgA (N510_003151): penicillin-binding protein 1A [K05366; EC 2.4.99.28, 3.4.16.4]
mrdA (N510_002280): penicillin-binding protein 2 [K05515; EC 3.4.16.4]
mdtB (N510_002450): multidrug efflux pump [K18138]
